Gut microbiome atlas model msp_0515: D-Alanine metabolism
Organism: unclassified Clostridium (metagenomic species pangenome msp_0515)
3 reactions.
The model file names no subsystems; reactions are grouped by the subsystem or pathway that their identifiers have in BiGG, VMH, KEGG or MetaCyc, so a group may be only a fragment of its pathway.

1. L-Alanine racemase (rxn00283), EC 5.1.1.1
   L-Alanine <=> D-Alanine  (cytosol)

2. D-AlanineD-Alanine ligase (ADP-forming) (rxn00851), EC 6.3.2.4
   ATP + 2 D-Alanine => ADP + Phosphate + H+ + Ala-Ala  (cytosol)

3. D-Alanine:poly(ribitol phosphate) ligase (AMP-forming) (rxn06227), EC 6.1.1.13
   ATP + D-Alanine + (Ribitol phosphate)n <=> PPi + AMP + O-D-Alanyl-poly(ribitol phosphate)  (cytosol)